# Teichoic acid biosynthesis - Fusobacterium ulcerans
KEGG pathway ful00552
Organism: Fusobacterium ulcerans (Prokaryotes > Bacteria > Fusobacteriota > Fusobacterium)
Genes are placed on KEGG's reference pathway by orthology. The organism may not use every step.
Class: Metabolism > Glycan biosynthesis and metabolism

Teichoic acids (TAs) are a class of cell surface glycopolymers found in the cell wall of Gram-positive bacteria. They are anionic polymers consisting of glycerol phosphate (GroP) or ribitol phosphate (RboP) repeat units linked by phosphodiester bonds. There are two types of teichoic acids: wall teichoic acid (WTA), which is attached to peptidoglycan by a disaccharide linkage unit, and lipoteichoic acid (LTA), which is attached to the plasma membrane by the Glc-DAG anchor. The repat units of both WTA and LTA may further be modified by glycosyl residues and/or D-alanine esters, generating structural variations.

## Reactions
  CDP-choline + (FucNAc4N)1 (GalNAc)2 (Glc)1 (Rib-ol)1 (P)1 (PP-Und)1 => (Cho)1 (FucNAc4N)1 (GalNAc)2 (Glc)1 (Rib-ol)1 (P)2 (PP-Und)1. CDP-choline + G13199 <=> CMP + G13200 (R12821, EC 2.7.8.-). Catalysed by lipopolysaccharide cholinephosphotransferase: C4N20_02560, C4N20_02615.
  di-trans,poly-cis-Undecaprenyl diphosphate => di-trans,poly-cis-Undecaprenyl phosphate. di-trans,poly-cis-Undecaprenyl diphosphate + H2O <=> di-trans,poly-cis-Undecaprenyl phosphate + Orthophosphate (R05627, EC 3.6.1.27). Catalysed by undecaprenyl-diphosphatase: C4N20_03720.
  CDP-glycerol + 4-O-[(2R)-1-Glycerophospho]-N-acetyl-beta-D-mannosaminyl-(1->4)-N-acetyl-alpha-D-glucosaminyl-diphospho-ditrans,octacis-undecaprenol => PolyGroP-WTA. n CDP-glycerol + 4-O-[(2R)-1-Glycerophospho]-N-acetyl-beta-D-mannosaminyl-(1->4)-N-acetyl-alpha-D-glucosaminyl-diphospho-ditrans,octacis-undecaprenol <=> n CMP + PolyGroP-WTA (R12861, EC 2.7.8.12). Catalysed by CDP-glycerol glycerophosphotransferase: C4N20_04090.
